(R)-pantothenate biosynthesis in Rhodovulum bhavnagarense

Class: Cofactor biosynthesis. Proteins placed by automatic annotation (unreviewed entries).

Sub-pathway: (R)-pantoate from 3-methyl-2-oxobutanoate
Step 1 of 2: 3-methyl-2-oxobutanoate hydroxymethyltransferase (EC 2.1.2.11). Genes: panB (EV663_10413, A0A4R2RDM5)
  (6R)-5,10-methylene-5,6,7,8-tetrahydrofolate + 3-methyl-2-oxobutanoate + H2O = 2-dehydropantoate + (6S)-5,6,7,8-tetrahydrofolate [RHEA:11824]

Sub-pathway: (R)-pantothenate from (R)-pantoate and beta-alanine
Step 1 of 1: pantoate--beta-alanine ligase (AMP-forming) (EC 6.3.2.1). Genes: panC (EV663_10412, A0A4R2RP15)
  (R)-pantoate + beta-alanine + ATP = (R)-pantothenate + AMP + diphosphate + H(+) [RHEA:10912]
